Salivary secretion - Equus caballus (horse)
KEGG pathway ecb04970
Organism: Equus caballus (horse) (Eukaryotes > Animals > Mammals > Perissodactyla)
The steps and any description are KEGG's general ones. This genome's genes are matched to them by orthology.
Class: Organismal Systems > Digestive system

Saliva has manifold functions in maintaining the integrity of the oral tissues, in protecting teeth from caries, in the tasting and ingestion of food, in speech and in the tolerance of tenures, for example. Salivary secretion occurs in response to stimulation by neurotransmitters released from autonomic nerve endings. There are two secretory pathways: protein exocytosis and fluid secretion. Sympathetic stimulation leads to the activation of adenylate cyclase and accumulation of intracellular cAMP. The elevation of cAMP causes the secretion of proteins such as amylase and mucin. In contrast, parasympathetic stimulation activates phospholipase C and causes the elevation of intracellular Ca2+, which leads to fluid secretion; that is, water and ion transport. Ca2+ also induces amylase secretion, but the amount is smaller than that induced by cAMP.

[Interactions and regulation (reference wiring, genes placed by orthology)]
* L-Noradrenaline activates ADRB1/ADRB2/ADRB3 and ADRA1A/ADRA1B/ADRA1D.
* ADRB1/ADRB2/ADRB3 activates GNAS/100050675 [GNAS].
* GNAS/100050675 [GNAS] activates ADCY1 group (ADCY1, ADCY2, ADCY3, ADCY4, ADCY5, ADCY6, ADCY7, ADCY8, ADCY9).
* ADCY1 group activates 3',5'-Cyclic AMP.
* 3',5'-Cyclic AMP activates PRKACB/PRKACA.
* PRKACB/PRKACA acts indirectly on VAMP2.
* ADRA1A/ADRA1B/ADRA1D activates GNAQ.
* GNAQ activates PLCB4 group (PLCB4, PLCB1, PLCB3, PLCB2).
* PLCB4 group activates Diacylglycerol and D-myo-Inositol 1,4,5-trisphosphate.
* Diacylglycerol activates PRKCA/PRKCB/PRKCG.
* D-myo-Inositol 1,4,5-trisphosphate activates ITPR1/ITPR2/ITPR3.
* Acetylcholine activates CHRM3.
* CHRM3 activates GNAQ.
* Calcium cation activates CALML4 group (CALML4, CALML5, CALM1, CALML6, CALM3, CALM2, 100070422 [CALM]).
* Calcium cation acts indirectly on KCNN4, KCNMA1, BEST2 and AQP5.
* CALML4 group activates NOS1.
* NOS1 activates Nitric oxide.
* Nitric oxide activates GUCY1A2 group (GUCY1A2, GUCY1A1, GUCY1B1, 100054420 [GUCY1B]).
* GUCY1A2 group activates 3',5'-Cyclic GMP.
* 3',5'-Cyclic GMP activates PRKG1/PRKG2.
* PRKG1/PRKG2 activates CD38/BST1.
* CD38/BST1 activates Cyclic ADP-ribose.
* Cyclic ADP-ribose activates RYR3.
* AQP5 changes state to AQP5.

[Genes]
* 100049851: pancreatic alpha-amylase [K01176; EC 3.2.1.1]
* 100051073: pancreatic alpha-amylase [K01176; EC 3.2.1.1]
* CD38 (100068959): ADP-ribosyl cyclase/cyclic ADP-ribose hydrolase 1 [K01242; EC 3.2.2.6, 2.4.99.20]
* FXYD2 (100629801): sodium/potassium-transporting ATPase subunit gamma isoform X1 [K01538]
* ATP1A1 (100034139): sodium/potassium-transporting ATPase subunit alpha-1 precursor [K01539; EC 7.2.2.13]
* ATP1A2 (100058251): sodium/potassium-transporting ATPase subunit alpha-2 [K01539; EC 7.2.2.13]
* ATP1A4 (100058301): sodium/potassium-transporting ATPase subunit alpha-4 isoform X1 [K01539; EC 7.2.2.13]
* ATP1A3 (100069796): sodium/potassium-transporting ATPase subunit alpha-3 isoform X1 [K01539; EC 7.2.2.13]
* ATP1B1 (100033968): sodium/potassium-transporting ATPase subunit beta-1 [K01540]
* ATP1B4 (100055231): protein ATP1B4 isoform X1 [K01540]
* ATP1B3 (100062895): sodium/potassium-transporting ATPase subunit beta-3 [K01540]
* ATP1B2 (100073014): sodium/potassium-transporting ATPase subunit beta-2 isoform X1 [K01540]
* CALML4 (100052798): calmodulin-like protein 4 isoform X2 [K02183]
* CALML5 (100057133): calmodulin-like protein 5 [K02183]
* CALM1 (100062752): calmodulin-1 [K02183]
* CALML6 (100064482): LOW QUALITY PROTEIN: calmodulin-like protein 6 [K02183]
* 100070422: calmodulin-like protein 3 [K02183]
* CALM3 (100071150): calmodulin-3 [K02183]
* CALM2 (100629145): calmodulin-2 [K02183]
* PRKCA (100063318): protein kinase C alpha type isoform X1 [K02677; EC 2.7.11.13]
* CHRM3 (100056633): muscarinic acetylcholine receptor M3 [K04131]
* ADRA1A (100054461): alpha-1A adrenergic receptor isoform X1 [K04135]
* ADRA1B (100071055): alpha-1B adrenergic receptor [K04136]
* ADRA1D (100066003): alpha-1D adrenergic receptor [K04137]
* ADRB1 (100146832): beta-1 adrenergic receptor [K04141]
* ADRB2 (100060659): beta-2 adrenergic receptor [K04142]
* ADRB3 (100147322): beta-3 adrenergic receptor [K04143]
* PRKACB (100052828): cAMP-dependent protein kinase catalytic subunit beta isoform X1 [K04345; EC 2.7.11.11]
* PRKACA (100064302): cAMP-dependent protein kinase catalytic subunit alpha isoform X3 [K04345; EC 2.7.11.11]
* 100050675: neuroendocrine secretory protein 55 [K04632]
* GNAS (100056464): guanine nucleotide-binding protein G(s) subunit alpha isoform X1 [K04632]
* GNAQ (100063136): guanine nucleotide-binding protein G(q) subunit alpha isoform X1 [K04634]
* KCNMA1 (100064366): calcium-activated potassium channel subunit alpha-1 isoform X1 [K04936]
* KCNN4 (100147493): potassium intermediate/small conductance calcium-activated channel subfamily N member 4 [K04945]
* ITPR1 (100052808): inositol 1,4,5-trisphosphate receptor type 1 isoform X1 [K04958]
* ITPR2 (100064557): inositol 1,4,5-trisphosphate receptor type 2 isoform X1 [K04959]
* ITPR3 (100053019): inositol 1,4,5-trisphosphate receptor type 3 isoform X1 [K04960]
* RYR3 (100071830): ryanodine receptor 3 [K04963]
* TRPV6 (100055509): transient receptor potential cation channel subfamily V member 6 [K04975]
* SLC9A1 (100070959): sodium/hydrogen exchanger 1 [K05742]
* ATP2B2 (100034081): plasma membrane calcium-transporting ATPase 2 [K05850; EC 7.2.2.10]
* ATP2B4 (100049920): plasma membrane calcium-transporting ATPase 4 isoform X1 [K05850; EC 7.2.2.10]
* ATP2B1 (100051636): plasma membrane calcium-transporting ATPase 1 isoform X1 [K05850; EC 7.2.2.10]
* ATP2B3 (100057711): plasma membrane calcium-transporting ATPase 3 isoform X3 [K05850; EC 7.2.2.10]
* PLCB4 (100051485): 1-phosphatidylinositol 4,5-bisphosphate phosphodiesterase beta-4 isoform X1 [K05858; EC 3.1.4.11]
* PLCB1 (100051558): 1-phosphatidylinositol 4,5-bisphosphate phosphodiesterase beta-1 isoform X1 [K05858; EC 3.1.4.11]
* PLCB3 (100055407): 1-phosphatidylinositol 4,5-bisphosphate phosphodiesterase beta-3 [K05858; EC 3.1.4.11]
* PLCB2 (100057315): 1-phosphatidylinositol 4,5-bisphosphate phosphodiesterase beta-2 isoform X1 [K05858; EC 3.1.4.11]
* PRKG1 (100071872): cGMP-dependent protein kinase 1 isoform X1 [K07376; EC 2.7.11.12]
* ADCY1 (100065563): adenylate cyclase type 1 [K08041; EC 4.6.1.1]
* ADCY2 (100071337): adenylate cyclase type 2 isoform X1 [K08042; EC 4.6.1.1]
* ADCY3 (100055961): adenylate cyclase type 3 [K08043; EC 4.6.1.1]
* ADCY4 (100054305): adenylate cyclase type 4 isoform X1 [K08044; EC 4.6.1.1]
* ADCY5 (100070498): adenylate cyclase type 5 [K08045; EC 4.6.1.1]
* ADCY6 (100051295): adenylate cyclase type 6 isoform X2 [K08046; EC 4.6.1.1]
* ADCY7 (100058891): adenylate cyclase type 7 isoform X1 [K08047; EC 4.6.1.1]
* ADCY8 (100057796): adenylate cyclase type 8 isoform X1 [K08048; EC 4.6.1.1]
* ADCY9 (100066046): adenylate cyclase type 9 [K08049; EC 4.6.1.1]
* AQP5 (111767458): aquaporin-5 [K09867]
* SLC12A2 (100073036): solute carrier family 12 member 2 isoform X1 [K10951]
* GUCY1A2 (100069474): guanylate cyclase soluble subunit alpha-2 [K12318; EC 4.6.1.2]
* GUCY1A1 (100069573): guanylate cyclase soluble subunit alpha-3 [K12318; EC 4.6.1.2]
* 100054420: guanylate cyclase soluble subunit beta-2-like [K12319; EC 4.6.1.2]
* GUCY1B1 (100069551): guanylate cyclase soluble subunit beta-1 [K12319; EC 4.6.1.2]
* LPO (100056877): lactoperoxidase [K12550; EC 1.11.1.7]
* NOS1 (100051079): nitric oxide synthase, brain isoform X1 [K13240; EC 1.14.13.39]
* VAMP2 (100073047): vesicle-associated membrane protein 2 [K13504]
* SLC4A2 (791243): anion exchange protein 2 [K13855]
* BEST2 (100147084): bestrophin-2 [K13879]
* CST3 (100058494): cystatin-C [K13899]
* MUC5AC (100147340): mucin-5AC [K13908]
* MUC5B (102147792): mucin-5B [K13908]
* MUC7 (102147815): mucin-7 [K13909]
* 106783269: basic salivary proline-rich protein 1/2 [K13911]
* 100058262: deleted in malignant brain tumors 1 protein-like isoform X1 [K13912]
* LYZ (100052143): lysozyme C, milk isozyme [K13915; EC 3.2.1.17]
* 100058582: lysozyme C, milk isozyme [K13915; EC 3.2.1.17]
* ECATH-2 (100033946): myeloid cathelicidin 2 precursor [K13916]
* ECATH-3 (100034135): myeloid cathelicidin 3 precursor [K13916]
* LOC100064172 (100064172): cathelicidin antimicrobial peptide [K13916]
* LOC111768487 (111768487): cathelicidin antimicrobial peptide [K13916]
* BST1 (100068968): ADP-ribosyl cyclase/cyclic ADP-ribose hydrolase 2 isoform X1 [K18152; EC 3.2.2.6, 2.4.99.20]
* PRKG2 (100060358): cGMP-dependent protein kinase 2 [K19477; EC 2.7.11.12]
* PRKCB (100069215): protein kinase C beta type isoform X1 [K19662; EC 2.7.11.13]
* PRKCG (100062549): protein kinase C gamma type [K19663; EC 2.7.11.13]
